# Nitrogen metabolism - Stutzerimonas balearica
KEGG pathway pbm00910
Organism: Stutzerimonas balearica (Prokaryotes > Bacteria > other Gammaproteobacteria > Stutzerimonas)
Projected from a reference pathway through KEGG orthologs, so not all of it need apply to this organism.
Class: Metabolism > Energy metabolism

The biological process of the nitrogen cycle is a complex interplay among many microorganisms catalyzing different reactions, where nitrogen is found in various oxidation states ranging from +5 in nitrate to -3 in ammonia. The core nitrogen cycle involves four reduction pathways and two oxidation pathways. Nitrogen fixation is the process of reducing atmospheric molecular nitrogen to ammonia, a biologically useful reduced form incorporated into amino acids and other vital compounds. The ability of fixing atmospheric nitrogen by the nitrogenase enzyme complex is present in restricted prokaryotes (diazotrophs). The other reduction pathways are assimilatory nitrate reduction and dissimilatory nitrate reduction both for conversion to ammonia, and denitrification. Denitrification is a respiration in which nitrate or nitrite is reduced as a terminal electron acceptor under low oxygen or anoxic conditions, producing gaseous nitrogen compounds (N2, NO and N2O) to the atmosphere. The two oxidation pathways are nitrification and anaerobic ammonium oxidation (anammox). Nitrification is the oxidation of ammonia (NH3) with oxygen into nitrite followed by the oxidation of nitrite into nitrate. The first step is performed by ammonia-oxidizing microorganisms (e.g., Nitrosomonas and Nitrosococcus) and the second step by nitrite-oxidizing microorganisms (e.g., Nitrobacter). Anammox is a biochemical process of oxidizing ammonium (NH4+) into dinitrogen gas (N2) using nitrite as an electron acceptor. It occurs in the anammoxosome, a membrane bound compartment inside the cytoplasm, of anammox bacteria (e.g., Planctomycetes).

Denitrification, nitrate => nitrogen (module M00529, complete in this genome)
Step 1: Nitrate <=> Nitrite. Nitrite + Acceptor + H2O <=> Nitrate + Reduced acceptor (R00798, EC 1.7.99.-). Catalysed by nitrate reductase / nitrite oxidoreductase, alpha subunit: narZ (CL52_03700); nitrate reductase / nitrite oxidoreductase, beta subunit: narH (CL52_03705); assimilatory nitrate reductase catalytic subunit: CL52_11380; nitrate reductase gamma subunit: CL52_03715; nitrate reductase (cytochrome): CL52_06560; nitrate reductase (cytochrome), electron transfer subunit: CL52_06555.
  Alternative to step 1: Nitrate => Nitrite. 2 Ferrocytochrome + Nitrate <=> 2 Ferricytochrome + Nitrite + H2O (R03071, EC 1.9.6.1). Catalysed by nitrate reductase (cytochrome): CL52_06560.
Step 2: Nitrite => Nitric oxide. Nitric oxide + H2O + Ferricytochrome c <=> Nitrite + Ferrocytochrome c + H+ (R00783, EC 1.7.2.1). Catalysed by nitrite reductase (NO-forming) / hydroxylamine reductase: CL52_16885. Alternatively: Nitric oxide + H2O + Oxidized azurin <=> Nitrite + Reduced azurin + H+ (R00785, EC 1.7.2.1). Catalysed by nitrite reductase (NO-forming) / hydroxylamine reductase: CL52_16885.
Step 3: Nitric oxide => Nitrous oxide. 2 Nitric oxide + 2 Ferrocytochrome c + 2 H+ <=> Nitrous oxide + 2 Ferricytochrome c + H2O (R00294, EC 1.7.2.5). Catalysed by nitric oxide reductase subunit C: CL52_08825, CL52_04380; nitric oxide reductase subunit B: CL52_08830, CL52_04385.
Step 4: Nitrous oxide => Nitrogen. Nitrogen + 2 Ferricytochrome c + H2O <=> Nitrous oxide + 2 Ferrocytochrome c + 2 H+ (R02804, EC 1.7.2.4). Catalysed by nitrous-oxide reductase: CL52_16975.

Dissimilatory nitrate reduction, nitrate => ammonia (module M00530, complete in this genome)
Step 1: Nitrate => Nitrite. Reaction R00798 (narZ, narH, CL52_11380, CL52_03715, CL52_06560, CL52_06555), as in step 1 of module M00529. Alternatively: Nitrate + Hydroquinone <=> Nitrite + Quinone + H2O (R09497, EC 1.7.5.1). Catalysed by nitrate reductase / nitrite oxidoreductase, alpha subunit: narZ; nitrate reductase / nitrite oxidoreductase, beta subunit: narH; nitrate reductase gamma subunit: CL52_03715. Alternatively: Reaction R03071 (CL52_06560), as in the alternative to step 1 of module M00529.
Step 2: Nitrite => Ammonia. Ammonia + 3 NAD+ + 2 H2O <=> Nitrite + 3 NADH + 3 H+ (R00787, EC 1.7.1.15, 1.7.1.4). Catalysed by nitrite reductase (NADH) large subunit: CL52_09970; nitrite reductase (NADH) small subunit: CL52_09975; nitrite reductase [NAD(P)H] large subunit: CL52_11375.

Further reactions
  Nitrite => Ammonia. Ammonia + 3 NADP+ + 2 H2O <=> Nitrite + 3 NADPH + 3 H+ (R00789, EC 1.7.1.4). Catalysed by nitrite reductase [NAD(P)H] large subunit: CL52_11375.
  Carbamoyl phosphate => Carbamate. ATP + Carbamate <=> ADP + Carbamoyl phosphate (R01395, EC 2.7.2.2). Catalysed by carbamate kinase: CL52_08855.
  Ammonia => L-Glutamine. ATP + L-Glutamate + Ammonia <=> ADP + Orthophosphate + L-Glutamine (R00253, EC 6.3.1.2). Catalysed by glutamine synthetase: glnA (CL52_01665), CL52_00700, CL52_20020, CL52_20030, CL52_17240.
  L-Glutamate <=> Ammonia. L-Glutamate + NAD+ + H2O <=> 2-Oxoglutarate + Ammonia + NADH + H+ (R00243, EC 1.4.1.2). Catalysed by glutamate dehydrogenase: CL52_11320.
  L-Glutamate <=> Ammonia. L-Glutamate + NADP+ + H2O <=> 2-Oxoglutarate + Ammonia + NADPH + H+ (R00248, EC 1.4.1.13, 1.4.1.4). Catalysed by glutamate dehydrogenase (NADP+): CL52_03955; glutamate synthase (NADPH) large chain: gltB (CL52_02650); glutamate synthase (NADPH) small chain: CL52_02655.
  L-Glutamine => L-Glutamate. 2 L-Glutamate + NADP+ <=> L-Glutamine + 2-Oxoglutarate + NADPH + H+ (R00114, EC 1.4.1.13). Catalysed by glutamate synthase (NADPH) large chain: gltB; glutamate synthase (NADPH) small chain: CL52_02655.
  CO2 => HCO3-. HCO3- + H+ <=> CO2 + H2O (R10092, EC 4.2.1.1). Catalysed by carbonic anhydrase: CL52_04880, CL52_19760.
  HCO3- + Cyanate => Carbamate. Cyanate + H+ + HCO3- <=> CO2 + Carbamate (R03546, EC 4.2.1.104). Catalysed by cyanate lyase: CL52_17250.
  Hydroxylamine => Ammonia. Ammonia + NAD+ + H2O <=> Hydroxylamine + NADH + H+ (R00143, EC 1.7.99.1). Catalysed by nitrite reductase (NO-forming) / hydroxylamine reductase: CL52_16885.
  2-Nitropropane => Nitrite. Ethylnitronate + Oxygen + Reduced FMN <=> Acetaldehyde + Nitrite + FMN + H2O (R00025, EC 1.13.12.16). Catalysed by nitronate monooxygenase: CL52_18595.

Other genes on the map
  CL52_03690: major facilitator transporter [K02575]
  CL52_03695: nitrate/nitrite transporter NarK [K02575]
  CL52_11365: MFS transporter [K02575]

Compounds on the reference map, across all species
Oxygen; CO2; Ammonia; L-Glutamate; Formate; L-Glutamine; Nitrite; Carbamoyl phosphate; Hydroxylamine; Nitrate; HCO3-; Formamide; Nitric oxide; Nitrogen; Nitrile; Nitrous oxide; Cyanate; Carbamate; Hydrazine; Nitroalkane

Modules complete in this genome
  Denitrification, nitrate => nitrogen (M00529)
  Dissimilatory nitrate reduction, nitrate => ammonia (M00530)

Related pathways
  Arginine biosynthesis; Alanine, aspartate and glutamate metabolism; Cyanoamino acid metabolism; Glyoxylate and dicarboxylate metabolism; Methane metabolism; Other carbon fixation pathways
